IMP biosynthesis via de novo pathway in Paracoccus jeotgali

Class: Purine metabolism. Proteins placed by automatic annotation (unreviewed entries).

Sub-pathway: IMP from 5-formamido-1-(5-phospho-D-ribosyl)imidazole-4-carboxamide
Step 1 of 1: IMP cyclohydrolase (EC 3.5.4.10); phosphoribosylaminoimidazolecarboxamide formyltransferase (EC 2.1.2.3). Genes: purH (CYR75_12145, A0A2K9MH42)
  IMP + H2O = 5-formamido-1-(5-phospho-D-ribosyl)imidazole-4-carboxamide [RHEA:18445]
  (6R)-10-formyltetrahydrofolate + 5-amino-1-(5-phospho-beta-D-ribosyl)imidazole-4-carboxamide = 5-formamido-1-(5-phospho-D-ribosyl)imidazole-4-carboxamide + (6S)-5,6,7,8-tetrahydrofolate [RHEA:22192]

Sub-pathway: N(1)-(5-phospho-D-ribosyl)glycinamide from 5-phospho-alpha-D-ribose 1-diphosphate
Step 1 of 2: amidophosphoribosyltransferase (EC 2.4.2.14). Genes: purF (CYR75_01030, A0A2K9MDF2)
  5-phospho-beta-D-ribosylamine + L-glutamate + diphosphate = 5-phospho-alpha-D-ribose 1-diphosphate + L-glutamine + H2O [RHEA:14905]
Step 2 of 2: phosphoribosylamine--glycine ligase (EC 6.3.4.13). Genes: purD (CYR75_06935, A0A2K9MEI9)
  5-phospho-beta-D-ribosylamine + glycine + ATP = N(1)-(5-phospho-beta-D-ribosyl)glycinamide + ADP + phosphate + H(+) [RHEA:17453]

Sub-pathway: N(2)-formyl-N(1)-(5-phospho-D-ribosyl)glycinamide from N(1)-(5-phospho-D-ribosyl)glycinamide (10-formyl THF route)
Step 1 of 1: phosphoribosylglycinamide formyltransferase 1 (EC 2.1.2.2). Genes: purN (CYR75_03395, A0A2K9MD90)
  N(1)-(5-phospho-beta-D-ribosyl)glycinamide + (6R)-10-formyltetrahydrofolate = N(2)-formyl-N(1)-(5-phospho-beta-D-ribosyl)glycinamide + (6S)-5,6,7,8-tetrahydrofolate + H(+) [RHEA:15053]

Sub-pathway: 5-amino-1-(5-phospho-D-ribosyl)imidazole from N(2)-formyl-N(1)-(5-phospho-D-ribosyl)glycinamide
Step 1 of 2: phosphoribosylformylglycinamidine synthase (EC 6.3.5.3). Genes: purS (CYR75_11640, A0A2K9MGR4), purL (CYR75_05735, A0A2K9MH54)
  N(2)-formyl-N(1)-(5-phospho-beta-D-ribosyl)glycinamide + L-glutamine + ATP + H2O = 2-formamido-N(1)-(5-O-phospho-beta-D-ribosyl)acetamidine + L-glutamate + ADP + phosphate + H(+) [RHEA:17129]
Step 1 of 2: phosphoribosylformylglycinamidine synthase (EC 6.3.5.3); glutaminase (EC 3.5.1.2). Genes: purQ (CYR75_11565, A0A2K9MGQ9)
  N(2)-formyl-N(1)-(5-phospho-beta-D-ribosyl)glycinamide + L-glutamine + ATP + H2O = 2-formamido-N(1)-(5-O-phospho-beta-D-ribosyl)acetamidine + L-glutamate + ADP + phosphate + H(+) [RHEA:17129]
  L-glutamine + H2O = L-glutamate + NH4(+) [RHEA:15889]
Step 2 of 2: phosphoribosylformylglycinamidine cyclo-ligase (EC 6.3.3.1). Genes: purM (CYR75_03390, A0A2K9MIR0)
  2-formamido-N(1)-(5-O-phospho-beta-D-ribosyl)acetamidine + ATP = 5-amino-1-(5-phospho-beta-D-ribosyl)imidazole + ADP + phosphate + H(+) [RHEA:23032]

Sub-pathway: 5-amino-1-(5-phospho-D-ribosyl)imidazole-4-carboxylate from 5-amino-1-(5-phospho-D-ribosyl)imidazole (N5-CAIR route)
Step 1 of 2: 5-(carboxyamino)imidazole ribonucleotide synthase (EC 6.3.4.18). Genes: purK (CYR75_04870, A0A2K9MDH9)
  5-amino-1-(5-phospho-beta-D-ribosyl)imidazole + hydrogencarbonate + ATP = 5-carboxyamino-1-(5-phospho-D-ribosyl)imidazole + ADP + phosphate + 2 H(+) [RHEA:19317]
Step 2 of 2: 5-(carboxyamino)imidazole ribonucleotide mutase (EC 5.4.99.18). Genes: purE (CYR75_04865, A0A2K9MDK2)
  5-carboxyamino-1-(5-phospho-D-ribosyl)imidazole + H(+) = 5-amino-1-(5-phospho-D-ribosyl)imidazole-4-carboxylate [RHEA:13193]

Sub-pathway: 5-amino-1-(5-phospho-D-ribosyl)imidazole-4-carboxamide from 5-amino-1-(5-phospho-D-ribosyl)imidazole-4-carboxylate
Step 1 of 2: phosphoribosylaminoimidazolesuccinocarboxamide synthase (EC 6.3.2.6). Genes: purC (CYR75_11635, A0A2K9MGV8)
  5-amino-1-(5-phospho-D-ribosyl)imidazole-4-carboxylate + L-aspartate + ATP = (2S)-2-[5-amino-1-(5-phospho-beta-D-ribosyl)imidazole-4-carboxamido]succinate + ADP + phosphate + 2 H(+) [RHEA:22628]
Step 2 of 2: adenylosuccinate lyase (EC 4.3.2.2). Genes: CYR75_08970 (A0A2K9MIL0)
  (2S)-2-[5-amino-1-(5-phospho-beta-D-ribosyl)imidazole-4-carboxamido]succinate = 5-amino-1-(5-phospho-beta-D-ribosyl)imidazole-4-carboxamide + fumarate [RHEA:23920]
  N(6)-(1,2-dicarboxyethyl)-AMP = fumarate + AMP [RHEA:16853]

Sub-pathway: formate from 10-formyl-5,6,7,8-tetrahydrofolate
Step 1 of 1: formyltetrahydrofolate deformylase (EC 3.5.1.10). Genes: purU (CYR75_06780, A0A2K9MEG3)
  (6R)-10-formyltetrahydrofolate + H2O = (6S)-5,6,7,8-tetrahydrofolate + formate + H(+) [RHEA:19833]
